RNA processing > RNA surveillance
Setaria italica, MapMan bin assignment (PLAZA 5.0)

Identifier: 16.4
Parent bin: RNA processing
Child terms with annotated genes: RNA processing > RNA surveillance > exosome complex (30); RNA processing > RNA surveillance > mRNA deadenylation-dependent decay (28); RNA processing > RNA surveillance > non-canonical RNA decapping and decay (3)

RNA processing > RNA surveillance > exosome complex (30):
Seita.1G080100, Seita.1G181600, Seita.1G189600, Seita.1G197100, Seita.1G364300, Seita.2G330600, Seita.2G401600, Seita.3G015200, Seita.3G146400, Seita.3G149800, Seita.3G233900, Seita.4G003400, Seita.4G205600, Seita.4G250400, Seita.5G119500, Seita.5G253400, Seita.5G266200, Seita.5G400000, Seita.7G169800, Seita.7G276000, Seita.8G054400, Seita.8G109500, Seita.8G222600, Seita.9G006200, Seita.9G199800,
Seita.9G243800, Seita.9G334700, Seita.9G534500, Seita.9G539600, Seita.9G554800

RNA processing > RNA surveillance > mRNA deadenylation-dependent decay (28):
Seita.1G132900, Seita.1G250700, Seita.1G300800, Seita.1G324600, Seita.1G342100, Seita.1G358200, Seita.2G099100, Seita.3G183300, Seita.3G200000, Seita.4G131500, Seita.5G014000, Seita.5G051400, Seita.5G074800, Seita.5G147300, Seita.5G332100, Seita.6G218200, Seita.6G218300, Seita.7G129800, Seita.7G179700, Seita.7G298500, Seita.9G020700, Seita.9G057500, Seita.9G152800, Seita.9G200400, Seita.9G260900,
Seita.9G325500, Seita.9G527700, Seita.9G577600

RNA processing > RNA surveillance > non-canonical RNA decapping and decay (3):
- Seita.6G040000
- Seita.5G055300
- Seita.3G254900
